Fatty acid biosynthesis in Aristophania vespae

Class: Lipid metabolism. Proteins placed by automatic annotation (unreviewed entries).

Member: enoyl-[acyl-carrier-protein] reductase (NADH) (EC 1.3.1.9). Genes: fabI (GT348_04575, A0A6P1NGK8)
  a 2,3-saturated acyl-[ACP] + NAD(+) = a (2E)-enoyl-[ACP] + NADH + H(+) [RHEA:10240]
Member: beta-ketoacyl-[acyl-carrier-protein] synthase III (EC 2.3.1.180). Genes: fabH (GT348_05100, A0A6P1NFN2)
  malonyl-[ACP] + acetyl-CoA + H(+) = 3-oxobutanoyl-[ACP] + CO2 + CoA [RHEA:12080]
Member: 3-oxoacyl-[acyl-carrier-protein] reductase (EC 1.1.1.100). Genes: fabG (GT348_04365, A0A6P1NIW3)
  a (3R)-hydroxyacyl-[ACP] + NADP(+) = a 3-oxoacyl-[ACP] + NADPH + H(+) [RHEA:17397]
Member: beta-ketoacyl-[acyl-carrier-protein] synthase I (EC 2.3.1.41); beta-ketoacyl-[acyl-carrier-protein] synthase II (EC 2.3.1.179). Genes: fabF (GT348_04355, A0A6P1NGE4)
  a fatty acyl-[ACP] + malonyl-[ACP] + H(+) = a 3-oxoacyl-[ACP] + holo-[ACP] + CO2 [RHEA:22836]
  (9Z)-hexadecenoyl-[ACP] + malonyl-[ACP] + H(+) = 3-oxo-(11Z)-octadecenoyl-[ACP] + holo-[ACP] + CO2 [RHEA:55040]
Other members. Genes: GT348_01665 (A0A6P1NCC5), acpP (GT348_04360, A0A6P1NL53)
